Organism: Exobacillus caeni. Proteins placed by automatic annotation (unreviewed entries).

Sub-pathway: N-formimidoyl-L-glutamate from L-histidine
Step 1 of 3: histidine ammonia-lyase (EC 4.3.1.3). Genes: hutH (FCL54_07320, A0A5R9FFI3)
  L-histidine = trans-urocanate + NH4(+) [RHEA:21232]
Step 2 of 3: urocanate hydratase (EC 4.2.1.49). Genes: hutU (FCL54_07325, A0A5R9F7M1)
  4-imidazolone-5-propanoate = trans-urocanate + H2O [RHEA:13101]
Step 3 of 3: imidazolonepropionase (EC 3.5.2.7). Genes: hutI (FCL54_07330, A0A5R9F412)
  4-imidazolone-5-propanoate + H2O = N-formimidoyl-L-glutamate [RHEA:23660]

Pathway: L-histidine degradation into L-glutamate (amino-acid degradation) in Exobacillus caeni.
